EMBL GEMs Shewanella piezotolerans WP3: Glycerophospholipid metabolism (part 2 of 2)
Organism: Shewanella piezotolerans WP3
210 reactions and 22 genes.
The model file names no subsystems; reactions are grouped by the subsystem or pathway that their identifiers have in BiGG, VMH, KEGG or MetaCyc, so a group may be only a fragment of its pathway.

109. Lysophospholipase L2 (2-acylglycerophosphotidate, n-C18:1)
   2-octadec-11-enoyl-sn-glycerol 3-phosphate + H2O → Glycerol 3-phosphate + 2 H+ + Octadecenoate (n-C18:1)  (cytosol)
   Genes: WP_020915023.1

110. Lysophospholipase L2 (2-acylglycerophosphoethanolamine, n-C12:0)
   2-Acyl-sn-glycero-3-phosphoethanolamine (n-C12:0) + H2O → Dodecanoate (n-C12:0) + Sn-Glycero-3-phosphoethanolamine + H+  (cytosol)
   Genes: WP_020915023.1

111. Glycerophosphodiester phosphodiesterase (Glycerophosphoethanolamine), EC 3.1.4.46
   Sn-Glycero-3-phosphoethanolamine + H2O → Ethanolamine + Glycerol 3-phosphate + H+  (cytosol)
   Genes: WP_020910967.1

112. Lysophospholipase L2 (2-acylglycerophosphoethanolamine, n-C14:0)
   2-Acyl-sn-glycero-3-phosphoethanolamine (n-C14:0) + H2O → Sn-Glycero-3-phosphoethanolamine + H+ + Tetradecanoate (n-C14:0)  (cytosol)
   Genes: WP_020915023.1

113. Lysophospholipase L2 (2-acylglycerophosphoethanolamine, n-C14:1)
   2-Acyl-sn-glycero-3-phosphoethanolamine (n-C14:1) + H2O → Sn-Glycero-3-phosphoethanolamine + H+ + Tetradecenoate (n-C14:1)  (cytosol)
   Genes: WP_020915023.1

114. Lysophospholipase L2 (2-acylglycerophosphoethanolamine, n-C16:0), EC 3.1.1.5
   2-Acyl-sn-glycero-3-phosphoethanolamine (n-C16:0) + H2O → Sn-Glycero-3-phosphoethanolamine + H+ + Hexadecanoate (n-C16:0)  (cytosol)
   Genes: WP_020915023.1

115. Lysophospholipase L2 (2-acylglycerophosphoethanolamine, n-C16:1)
   2-Acyl-sn-glycero-3-phosphoethanolamine (n-C16:1) + H2O → Sn-Glycero-3-phosphoethanolamine + H+ + Hexadecenoate (n-C16:1)  (cytosol)
   Genes: WP_020915023.1

116. Lysophospholipase L2 (2-acylglycerophosphoethanolamine, n-C18:0), EC 3.1.1.5
   2-Acyl-sn-glycero-3-phosphoethanolamine (n-C18:0) + H2O → Sn-Glycero-3-phosphoethanolamine + H+ + Octadecanoate (n-C18:0)  (cytosol)
   Genes: WP_020915023.1

117. Lysophospholipase L2 (2-acylglycerophosphoethanolamine, n-C18:1)
   2-Acyl-sn-glycero-3-phosphoethanolamine (n-C18:1) + H2O → Sn-Glycero-3-phosphoethanolamine + H+ + Octadecenoate (n-C18:1)  (cytosol)
   Genes: WP_020915023.1

118. Lysophospholipase L2 (2-acylglycerophosphoglycerol, n-C12:0)
   2-Acyl-sn-glycero-3-phosphoglycerol (n-C12:0) + H2O → Dodecanoate (n-C12:0) + Glycerophosphoglycerol + H+  (cytosol)
   Genes: WP_020915023.1

119. Glycerophosphodiester phosphodiesterase (Glycerophosphoglycerol), EC 3.1.4.46
   Glycerophosphoglycerol + H2O → Glycerol + Glycerol 3-phosphate + H+  (cytosol)
   Genes: WP_020910967.1

120. Lysophospholipase L2 (2-acylglycerophosphoglycerol, n-C14:0)
   2-Acyl-sn-glycero-3-phosphoglycerol (n-C14:0) + H2O → Glycerophosphoglycerol + H+ + Tetradecanoate (n-C14:0)  (cytosol)
   Genes: WP_020915023.1

121. Lysophospholipase L2 (2-acylglycerophosphoglycerol, n-C14:1)
   2-Acyl-sn-glycero-3-phosphoglycerol (n-C14:1) + H2O → Glycerophosphoglycerol + H+ + Tetradecenoate (n-C14:1)  (cytosol)
   Genes: WP_020915023.1

122. Lysophospholipase L2 (2-acylglycerophosphoglycerol, n-C16:0)
   2-Acyl-sn-glycero-3-phosphoglycerol (n-C16:0) + H2O → Glycerophosphoglycerol + H+ + Hexadecanoate (n-C16:0)  (cytosol)
   Genes: WP_020915023.1

123. Lysophospholipase L2 (2-acylglycerophosphoglycerol, n-C16:1)
   2-Acyl-sn-glycero-3-phosphoglycerol (n-C16:1) + H2O → Glycerophosphoglycerol + H+ + Hexadecenoate (n-C16:1)  (cytosol)
   Genes: WP_020915023.1

124. Lysophospholipase L2 (2-acylglycerophosphoglycerol, n-C18:0)
   2-Acyl-sn-glycero-3-phosphoglycerol (n-C18:0) + H2O → Glycerophosphoglycerol + H+ + Octadecanoate (n-C18:0)  (cytosol)
   Genes: WP_020915023.1

125. Lysophospholipase L2 (2-acylglycerophosphoglycerol, n-C18:1)
   2-Acyl-sn-glycero-3-phosphoglycerol (n-C18:1) + H2O → Glycerophosphoglycerol + H+ + Octadecenoate (n-C18:1)  (cytosol)
   Genes: WP_020915023.1

126. Phosphatidylglycerol phosphate phosphatase (periplasm, n-C14:0), EC 3.1.3.27
   H2O + Phosphatidylglycerophosphate (didodecanoyl, n-C12:0) → Phosphatidylglycerol (didodecanoyl, n-C12:0) + Phosphate  (periplasm)
   Genes: WP_044555712.1 or WP_052634150.1

127. Cardiolipin synthase (periplasmic, n-C12:0)
   2 Phosphatidylglycerol (didodecanoyl, n-C12:0) ⇌ Cardiolipin (tetradodecanoyl, n-C12:0) + Glycerol  (periplasm)
   Genes: WP_020911820.1 or WP_020912693.1

128. Cardiolipin hydrolase (periplasm, n-C12:0)
   Cardiolipin (tetradodecanoyl, n-C12:0) + H2O → H+ + 1,2-didodecanoyl-sn-glycerol 3-phosphate + Phosphatidylglycerol (didodecanoyl, n-C12:0)  (periplasm)

129. Phospholipase A1 (phosphatidate, n-C12:0) (periplasm), EC 3.1.1.32
   H2O + 1,2-didodecanoyl-sn-glycerol 3-phosphate → 2-dodecanoyl-sn-glycerol 3-phosphate + Dodecanoate (n-C12:0)  (periplasm)
   Genes: WP_020914069.1

130. Phospholipase A2 (phosphatidate, n-C12:0) (periplasm), EC 3.1.1.4
   H2O + 1,2-didodecanoyl-sn-glycerol 3-phosphate → 1-dodecanoyl-sn-glycerol 3-phosphate + Dodecanoate (n-C12:0) + H+  (periplasm)
   Genes: WP_020914069.1

131. Lysophospholipase L1 (2-acylglycerophosphotidate, n-C12:0) (periplasm), EC 3.1.1.5
   1-dodecanoyl-sn-glycerol 3-phosphate + H2O → Dodecanoate (n-C12:0) + Glycerol 3-phosphate + H+  (periplasm)
   Genes: WP_020912072.1

132. Phospholipase A1 (phosphatidylglycerol, n-C12:0) (periplasm)
   H2O + Phosphatidylglycerol (didodecanoyl, n-C12:0) → 2-Acyl-sn-glycero-3-phosphoglycerol (n-C12:0) + Dodecanoate (n-C12:0) + H+  (periplasm)
   Genes: WP_020914069.1

133. Phospholipase A2 (phosphatidylglycerol, n-C12:0) (periplasm)
   H2O + Phosphatidylglycerol (didodecanoyl, n-C12:0) → 1-Acyl-sn-glycero-3-phosphoglycerol (n-C12:0) + Dodecanoate (n-C12:0) + H+  (periplasm)
   Genes: WP_020914069.1

134. Lysophospholipase L1 (2-acylglycerophosphoglycerol, n-C12:0) (periplasm)
   1-Acyl-sn-glycero-3-phosphoglycerol (n-C12:0) + H2O → Dodecanoate (n-C12:0) + Glycerophosphoglycerol + H+  (periplasm)
   Genes: WP_020912072.1

135. Cardiolipin synthase (periplasmic, n-C14:0)
   2 Phosphatidylglycerol (ditetradecanoyl, n-C14:0) ⇌ Cardiolipin (tetratetradecanoyl, n-C14:0) + Glycerol  (periplasm)
   Genes: WP_020911820.1 or WP_020912693.1

136. Cardiolipin hydrolase (periplasm, n-C14:0)
   Cardiolipin (tetratetradecanoyl, n-C14:0) + H2O → H+ + 1,2-ditetradecanoyl-sn-glycerol 3-phosphate + Phosphatidylglycerol (ditetradecanoyl, n-C14:0)  (periplasm)

137. Phospholipase A1 (phosphatidate, n-C14:0) (periplasm), EC 3.1.1.32
   H2O + 1,2-ditetradecanoyl-sn-glycerol 3-phosphate → 2-tetradecanoyl-sn-glycerol 3-phosphate + Tetradecanoate (n-C14:0)  (periplasm)
   Genes: WP_020914069.1

138. Phospholipase A2 (phosphatidate, n-C14:0) (periplasm), EC 3.1.1.4
   H2O + 1,2-ditetradecanoyl-sn-glycerol 3-phosphate → 1-tetradecanoyl-sn-glycerol 3-phosphate + H+ + Tetradecanoate (n-C14:0)  (periplasm)
   Genes: WP_020914069.1

139. Lysophospholipase L1 (2-acylglycerophosphotidate, n-C14:0) (periplasm), EC 3.1.1.5
   1-tetradecanoyl-sn-glycerol 3-phosphate + H2O → Glycerol 3-phosphate + H+ + Tetradecanoate (n-C14:0)  (periplasm)
   Genes: WP_020912072.1

140. Phospholipase A1 (phosphatidylglycerol, n-C14:0) (periplasm)
   H2O + Phosphatidylglycerol (ditetradecanoyl, n-C14:0) → 2-Acyl-sn-glycero-3-phosphoglycerol (n-C14:0) + H+ + Tetradecanoate (n-C14:0)  (periplasm)
   Genes: WP_020914069.1

141. Phospholipase A2 (phosphatidylglycerol, n-C14:0) (periplasm)
   H2O + Phosphatidylglycerol (ditetradecanoyl, n-C14:0) → 1-Acyl-sn-glycero-3-phosphoglycerol (n-C14:0) + H+ + Tetradecanoate (n-C14:0)  (periplasm)
   Genes: WP_020914069.1

142. Lysophospholipase L1 (2-acylglycerophosphoglycerol, n-C14:0) (periplasm)
   1-Acyl-sn-glycero-3-phosphoglycerol (n-C14:0) + H2O → Glycerophosphoglycerol + H+ + Tetradecanoate (n-C14:0)  (periplasm)
   Genes: WP_020912072.1

143. Cardiolipin synthase (periplasmic, n-C14:1)
   2 Phosphatidylglycerol (ditetradec-7-enoyl, n-C14:1) ⇌ Cardiolipin (tetratetradec-7-enoyl, n-C14:1) + Glycerol  (periplasm)
   Genes: WP_020911820.1 or WP_020912693.1

144. Cardiolipin hydrolase (periplasm, n-C14:1)
   Cardiolipin (tetratetradec-7-enoyl, n-C14:1) + H2O → H+ + 1,2-ditetradec-7-enoyl-sn-glycerol 3-phosphate + Phosphatidylglycerol (ditetradec-7-enoyl, n-C14:1)  (periplasm)

145. Phospholipase A1 (phosphatidate, n-C14:1) (periplasm), EC 3.1.1.32
   H2O + 1,2-ditetradec-7-enoyl-sn-glycerol 3-phosphate → 2-tetradec-7-enoyl-sn-glycerol 3-phosphate + Tetradecenoate (n-C14:1)  (periplasm)
   Genes: WP_020914069.1

146. Phospholipase A2 (phosphatidate, n-C14:1) (periplasm), EC 3.1.1.4
   H2O + 1,2-ditetradec-7-enoyl-sn-glycerol 3-phosphate → 1-tetradec-7-enoyl-sn-glycerol 3-phosphate + H+ + Tetradecenoate (n-C14:1)  (periplasm)
   Genes: WP_020914069.1

147. Lysophospholipase L1 (2-acylglycerophosphotidate, n-C14:1) (periplasm), EC 3.1.1.5
   1-tetradec-7-enoyl-sn-glycerol 3-phosphate + H2O → Glycerol 3-phosphate + H+ + Tetradecenoate (n-C14:1)  (periplasm)
   Genes: WP_020912072.1

148. Phospholipase A1 (phosphatidylglycerol, n-C14:1) (periplasm)
   H2O + Phosphatidylglycerol (ditetradec-7-enoyl, n-C14:1) → 2-Acyl-sn-glycero-3-phosphoglycerol (n-C14:1) + H+ + Tetradecenoate (n-C14:1)  (periplasm)
   Genes: WP_020914069.1

149. Phospholipase A2 (phosphatidylglycerol, n-C14:1) (periplasm)
   H2O + Phosphatidylglycerol (ditetradec-7-enoyl, n-C14:1) → 1-Acyl-sn-glycero-3-phosphoglycerol (n-C14:1) + H+ + Tetradecenoate (n-C14:1)  (periplasm)
   Genes: WP_020914069.1

150. Lysophospholipase L1 (2-acylglycerophosphoglycerol, n-C14:1) (periplasm)
   1-Acyl-sn-glycero-3-phosphoglycerol (n-C14:1) + H2O → Glycerophosphoglycerol + H+ + Tetradecenoate (n-C14:1)  (periplasm)
   Genes: WP_020912072.1

151. Cardiolipin synthase (periplasmic, n-C16:0)
   2 Phosphatidylglycerol (dihexadecanoyl, n-C16:0) ⇌ Cardiolipin (tetrahexadecanoyl, n-C16:0) + Glycerol  (periplasm)
   Genes: WP_020911820.1 or WP_020912693.1

152. Cardiolipin hydrolase (periplasm, n-C16:0)
   Cardiolipin (tetrahexadecanoyl, n-C16:0) + H2O → H+ + 1,2-dihexadecanoyl-sn-glycerol 3-phosphate + Phosphatidylglycerol (dihexadecanoyl, n-C16:0)  (periplasm)

153. Phospholipase A1 (phosphatidate, n-C16:0) (periplasm), EC 3.1.1.32
   H2O + 1,2-dihexadecanoyl-sn-glycerol 3-phosphate → 2-hexadecanoyl-sn-glycerol 3-phosphate + Hexadecanoate (n-C16:0)  (periplasm)
   Genes: WP_020914069.1

154. Phospholipase A2 (phosphatidate, n-C16:0) (periplasm), EC 3.1.1.4
   H2O + 1,2-dihexadecanoyl-sn-glycerol 3-phosphate → 1-hexadecanoyl-sn-glycerol 3-phosphate + H+ + Hexadecanoate (n-C16:0)  (periplasm)
   Genes: WP_020914069.1

155. Lysophospholipase L1 (2-acylglycerophosphotidate, n-C16:0) (periplasm), EC 3.1.1.5
   1-hexadecanoyl-sn-glycerol 3-phosphate + H2O → Glycerol 3-phosphate + H+ + Hexadecanoate (n-C16:0)  (periplasm)
   Genes: WP_020912072.1

156. Phospholipase A1 (phosphatidylglycerol, n-C16:0) (periplasm)
   H2O + Phosphatidylglycerol (dihexadecanoyl, n-C16:0) → 2-Acyl-sn-glycero-3-phosphoglycerol (n-C16:0) + H+ + Hexadecanoate (n-C16:0)  (periplasm)
   Genes: WP_020914069.1

157. Phospholipase A2 (phosphatidylglycerol, n-C16:0) (periplasm)
   H2O + Phosphatidylglycerol (dihexadecanoyl, n-C16:0) → 1-Acyl-sn-glycero-3-phosphoglycerol (n-C16:0) + H+ + Hexadecanoate (n-C16:0)  (periplasm)
   Genes: WP_020914069.1

158. Lysophospholipase L1 (2-acylglycerophosphoglycerol, n-C16:0) (periplasm)
   1-Acyl-sn-glycero-3-phosphoglycerol (n-C16:0) + H2O → Glycerophosphoglycerol + H+ + Hexadecanoate (n-C16:0)  (periplasm)
   Genes: WP_020912072.1

159. Cardiolipin synthase (periplasmic, n-C16:1)
   2 Phosphatidylglycerol (dihexadec-9-enoyl, n-C16:1) ⇌ Cardiolipin (tetrahexadec-9-enoyl, n-C16:1) + Glycerol  (periplasm)
   Genes: WP_020911820.1 or WP_020912693.1

160. Cardiolipin hydrolase (periplasm, n-C16:1)
   Cardiolipin (tetrahexadec-9-enoyl, n-C16:1) + H2O → H+ + 1,2-dihexadec-9-enoyl-sn-glycerol 3-phosphate + Phosphatidylglycerol (dihexadec-9-enoyl, n-C16:1)  (periplasm)

161. Phosphatidate phosphatase (periplasmic, n-C16:1)
   H2O + 1,2-dihexadec-9-enoyl-sn-glycerol 3-phosphate → 1,2-Diacyl-sn-glycerol (dihexadec-9-enoyl, n-C16:1) + Phosphate  (periplasm)
   Genes: WP_052634150.1

162. Phospholipase A1 (phosphatidate, n-C16:1) (periplasm)
   H2O + 1,2-dihexadec-9-enoyl-sn-glycerol 3-phosphate → 2-hexadec-9-enoyl-sn-glycerol 3-phosphate + Hexadecenoate (n-C16:1)  (periplasm)
   Genes: WP_020914069.1

163. Phospholipase A2 (phosphatidate, n-C16:1) (periplasm)
   H2O + 1,2-dihexadec-9-enoyl-sn-glycerol 3-phosphate → 1-hexadec-9-enoyl-sn-glycerol 3-phosphate + H+ + Hexadecenoate (n-C16:1)  (periplasm)
   Genes: WP_020914069.1

164. Lysophospholipase L1 (2-acylglycerophosphotidate, n-C16:1) (periplasm)
   1-hexadec-9-enoyl-sn-glycerol 3-phosphate + H2O → Glycerol 3-phosphate + H+ + Hexadecenoate (n-C16:1)  (periplasm)
   Genes: WP_020912072.1

165. Phospholipase A1 (phosphatidylglycerol, n-C16:1) (periplasm)
   H2O + Phosphatidylglycerol (dihexadec-9-enoyl, n-C16:1) → 2-Acyl-sn-glycero-3-phosphoglycerol (n-C16:1) + H+ + Hexadecenoate (n-C16:1)  (periplasm)
   Genes: WP_020914069.1

166. Phospholipase A2 (phosphatidylglycerol, n-C16:1) (periplasm)
   H2O + Phosphatidylglycerol (dihexadec-9-enoyl, n-C16:1) → 1-Acyl-sn-glycero-3-phosphoglycerol (n-C16:1) + H+ + Hexadecenoate (n-C16:1)  (periplasm)
   Genes: WP_020914069.1

167. Lysophospholipase L1 (2-acylglycerophosphoglycerol, n-C16:1) (periplasm)
   1-Acyl-sn-glycero-3-phosphoglycerol (n-C16:1) + H2O → Glycerophosphoglycerol + H+ + Hexadecenoate (n-C16:1)  (periplasm)
   Genes: WP_020912072.1

168. Cardiolipin synthase (periplasmic, n-C18:0)
   2 Phosphatidylglycerol (dioctadecanoyl, n-C18:0) ⇌ Cardiolipin (tetraoctadecanoyl, n-C18:0) + Glycerol  (periplasm)
   Genes: WP_020911820.1 or WP_020912693.1

169. Cardiolipin hydrolase (periplasm, n-C18:0)
   Cardiolipin (tetraoctadecanoyl, n-C18:0) + H2O → H+ + 1,2-dioctadecanoyl-sn-glycerol 3-phosphate + Phosphatidylglycerol (dioctadecanoyl, n-C18:0)  (periplasm)

170. Phospholipase A1 (phosphatidate, n-C18:0) (periplasm), EC 3.1.1.32
   H2O + 1,2-dioctadecanoyl-sn-glycerol 3-phosphate → 2-octadecanoyl-sn-glycerol 3-phosphate + Octadecanoate (n-C18:0)  (periplasm)
   Genes: WP_020914069.1

171. Phospholipase A2 (phosphatidate, n-C18:0) (periplasm), EC 3.1.1.4
   H2O + 1,2-dioctadecanoyl-sn-glycerol 3-phosphate → 1-octadecanoyl-sn-glycerol 3-phosphate + H+ + Octadecanoate (n-C18:0)  (periplasm)
   Genes: WP_020914069.1

172. Lysophospholipase L1 (2-acylglycerophosphotidate, n-C18:0) (periplasm), EC 3.1.1.5
   1-octadecanoyl-sn-glycerol 3-phosphate + H2O → Glycerol 3-phosphate + H+ + Octadecanoate (n-C18:0)  (periplasm)
   Genes: WP_020912072.1

173. Phospholipase A1 (phosphatidylglycerol, n-C18:0) (periplasm)
   H2O + Phosphatidylglycerol (dioctadecanoyl, n-C18:0) → 2-Acyl-sn-glycero-3-phosphoglycerol (n-C18:0) + H+ + Octadecanoate (n-C18:0)  (periplasm)
   Genes: WP_020914069.1

174. Phospholipase A2 (phosphatidylglycerol, n-C18:0) (periplasm)
   H2O + Phosphatidylglycerol (dioctadecanoyl, n-C18:0) → 1-Acyl-sn-glycero-3-phosphoglycerol (n-C18:0) + H+ + Octadecanoate (n-C18:0)  (periplasm)
   Genes: WP_020914069.1

175. Lysophospholipase L1 (2-acylglycerophosphoglycerol, n-C18:0) (periplasm)
   1-Acyl-sn-glycero-3-phosphoglycerol (n-C18:0) + H2O → Glycerophosphoglycerol + H+ + Octadecanoate (n-C18:0)  (periplasm)
   Genes: WP_020912072.1

176. Cardiolipin synthase (periplasmic, n-C18:1)
   2 Phosphatidylglycerol (dioctadec-11-enoyl, n-C18:1) ⇌ Cardiolipin (tetraoctadec-11-enoyl, n-C18:1) + Glycerol  (periplasm)
   Genes: WP_020911820.1 or WP_020912693.1

177. Cardiolipin hydrolase (periplasm, n-C18:1)
   Cardiolipin (tetraoctadec-11-enoyl, n-C18:1) + H2O → H+ + 1,2-dioctadec-11-enoyl-sn-glycerol 3-phosphate + Phosphatidylglycerol (dioctadec-11-enoyl, n-C18:1)  (periplasm)

178. Phospholipase A1 (phosphatidate, n-C18:1) (periplasm)
   H2O + 1,2-dioctadec-11-enoyl-sn-glycerol 3-phosphate → 2-octadec-11-enoyl-sn-glycerol 3-phosphate + Octadecenoate (n-C18:1)  (periplasm)
   Genes: WP_020914069.1

179. Phospholipase A2 (phosphatidate, n-C18:1) (periplasm)
   H2O + 1,2-dioctadec-11-enoyl-sn-glycerol 3-phosphate → 1-octadec-11-enoyl-sn-glycerol 3-phosphate + H+ + Octadecenoate (n-C18:1)  (periplasm)
   Genes: WP_020914069.1

180. Lysophospholipase L1 (2-acylglycerophosphotidate, n-C18:1) (periplasm)
   1-octadec-11-enoyl-sn-glycerol 3-phosphate + H2O → Glycerol 3-phosphate + H+ + Octadecenoate (n-C18:1)  (periplasm)
   Genes: WP_020912072.1

181. Phospholipase A1 (phosphatidylglycerol, n-C18:1) (periplasm)
   H2O + Phosphatidylglycerol (dioctadec-11-enoyl, n-C18:1) → 2-Acyl-sn-glycero-3-phosphoglycerol (n-C18:1) + H+ + Octadecenoate (n-C18:1)  (periplasm)
   Genes: WP_020914069.1

182. Phospholipase A2 (phosphatidylglycerol, n-C18:1) (periplasm)
   H2O + Phosphatidylglycerol (dioctadec-11-enoyl, n-C18:1) → 1-Acyl-sn-glycero-3-phosphoglycerol (n-C18:1) + H+ + Octadecenoate (n-C18:1)  (periplasm)
   Genes: WP_020914069.1

183. Lysophospholipase L1 (2-acylglycerophosphoglycerol, n-C18:1) (periplasm)
   1-Acyl-sn-glycero-3-phosphoglycerol (n-C18:1) + H2O → Glycerophosphoglycerol + H+ + Octadecenoate (n-C18:1)  (periplasm)
   Genes: WP_020912072.1

184. Phosphatidylglycerol phosphate phosphatase (periplasm, n-C14:0)
   H2O + Phosphatidylglycerophosphate (ditetradecanoyl, n-C14:0) → Phosphatidylglycerol (ditetradecanoyl, n-C14:0) + Phosphate  (periplasm)
   Genes: WP_044555712.1 or WP_052634150.1

185. Phosphatidylglycerol phosphate phosphatase (periplasm, n-C14:1)
   H2O + Phosphatidylglycerophosphate (ditetradec-7-enoyl, n-C14:1) → Phosphatidylglycerol (ditetradec-7-enoyl, n-C14:1) + Phosphate  (periplasm)
   Genes: WP_044555712.1 or WP_052634150.1

186. Phosphatidylglycerol phosphate phosphatase (periplasm, n-C16:0), EC 3.1.3.27
   H2O + Phosphatidylglycerophosphate (dihexadecanoyl, n-C16:0) → Phosphatidylglycerol (dihexadecanoyl, n-C16:0) + Phosphate  (periplasm)
   Genes: WP_044555712.1 or WP_052634150.1

187. Phosphatidylglycerol phosphate phosphatase (periplasm, n-C16:1), EC 3.1.3.27
   H2O + Phosphatidylglycerophosphate (dihexadec-9-enoyl, n-C16:1) → Phosphatidylglycerol (dihexadec-9-enoyl, n-C16:1) + Phosphate  (periplasm)
   Genes: WP_044555712.1 or WP_052634150.1

188. Phosphatidylglycerol phosphate phosphatase (periplasm, n-C18:0), EC 3.1.3.27
   H2O + Phosphatidylglycerophosphate (dioctadecanoyl, n-C18:0) → Phosphatidylglycerol (dioctadecanoyl, n-C18:0) + Phosphate  (periplasm)
   Genes: WP_044555712.1 or WP_052634150.1

189. Phosphatidylglycerol phosphate phosphatase (periplasm, n-C18:1), EC 3.1.3.27
   H2O + Phosphatidylglycerophosphate (dioctadec-11-enoyl, n-C18:1) → Phosphatidylglycerol (dioctadec-11-enoyl, n-C18:1) + Phosphate  (periplasm)
   Genes: WP_044555712.1 or WP_052634150.1

190. Phospholipase A1 (phosphatidylethanolamine, n-C12:0) (periplasm)
   H2O + Phosphatidylethanolamine (didodecanoyl, n-C12:0) → 2-Acyl-sn-glycero-3-phosphoethanolamine (n-C12:0) + Dodecanoate (n-C12:0) + H+  (periplasm)
   Genes: WP_020914069.1

191. Phospholipase A1 (phosphatidylethanolamine, n-C14:0) (periplasm)
   H2O + Phosphatidylethanolamine (ditetradecanoyl, n-C14:0) → 2-Acyl-sn-glycero-3-phosphoethanolamine (n-C14:0) + H+ + Tetradecanoate (n-C14:0)  (periplasm)
   Genes: WP_020914069.1

192. Phospholipase A1 (phosphatidylethanolamine, n-C14:1) (periplasm)
   H2O + Phosphatidylethanolamine (ditetradec-7-enoyl, n-C14:1) → 2-Acyl-sn-glycero-3-phosphoethanolamine (n-C14:1) + H+ + Tetradecenoate (n-C14:1)  (periplasm)
   Genes: WP_020914069.1

193. Phospholipase A1 (phosphatidylethanolamine, n-C16:0) (periplasm), EC 3.1.1.32
   H2O + Phosphatidylethanolamine (dihexadecanoyl, n-C16:0) → 2-Acyl-sn-glycero-3-phosphoethanolamine (n-C16:0) + H+ + Hexadecanoate (n-C16:0)  (periplasm)
   Genes: WP_020914069.1

194. Phospholipase A1 (phosphatidylethanolamine, n-C16:1) (periplasm)
   H2O + Phosphatidylethanolamine (dihexadec-9enoyl, n-C16:1) → 2-Acyl-sn-glycero-3-phosphoethanolamine (n-C16:1) + H+ + Hexadecenoate (n-C16:1)  (periplasm)
   Genes: WP_020914069.1

195. Phospholipase A1 (phosphatidylethanolamine, n-C18:0) (periplasm), EC 3.1.1.32
   H2O + Phosphatidylethanolamine (dioctadecanoyl, n-C18:0) → 2-Acyl-sn-glycero-3-phosphoethanolamine (n-C18:0) + H+ + Octadecanoate (n-C18:0)  (periplasm)
   Genes: WP_020914069.1

196. Phospholipase A1 (phosphatidylethanolamine, n-C18:1) (periplasm)
   H2O + Phosphatidylethanolamine (dioctadec-11-enoyl, n-C18:1) → 2-Acyl-sn-glycero-3-phosphoethanolamine (n-C18:1) + H+ + Octadecenoate (n-C18:1)  (periplasm)
   Genes: WP_020914069.1

197. Phospholipase A2 (phosphatidylethanolamine, n-C12:0) (periplasm)
   H2O + Phosphatidylethanolamine (didodecanoyl, n-C12:0) → 1-Acyl-sn-glycero-3-phosphoethanolamine (n-C12:0) + Dodecanoate (n-C12:0) + H+  (periplasm)
   Genes: WP_020914069.1

198. Lysophospholipase L1 (2-acylglycerophosphoethanolamine, n-C12:0) (periplasm)
   1-Acyl-sn-glycero-3-phosphoethanolamine (n-C12:0) + H2O → Dodecanoate (n-C12:0) + Sn-Glycero-3-phosphoethanolamine + H+  (periplasm)
   Genes: WP_020912072.1

199. Phospholipase A2 (phosphatidylethanolamine, n-C14:0) (periplasm)
   H2O + Phosphatidylethanolamine (ditetradecanoyl, n-C14:0) → 1-Acyl-sn-glycero-3-phosphoethanolamine (n-C14:0) + H+ + Tetradecanoate (n-C14:0)  (periplasm)
   Genes: WP_020914069.1

200. Lysophospholipase L1 (2-acylglycerophosphoethanolamine, n-C14:0) (periplasm)
   1-Acyl-sn-glycero-3-phosphoethanolamine (n-C14:0) + H2O → Sn-Glycero-3-phosphoethanolamine + H+ + Tetradecanoate (n-C14:0)  (periplasm)
   Genes: WP_020912072.1

201. Phospholipase A2 (phosphatidylethanolamine, n-C14:1) (periplasm)
   H2O + Phosphatidylethanolamine (ditetradec-7-enoyl, n-C14:1) → 1-Acyl-sn-glycero-3-phosphoethanolamine (n-C14:1) + H+ + Tetradecenoate (n-C14:1)  (periplasm)
   Genes: WP_020914069.1

202. Lysophospholipase L1 (2-acylglycerophosphoethanolamine, n-C14:1) (periplasm)
   1-Acyl-sn-glycero-3-phosphoethanolamine (n-C14:1) + H2O → Sn-Glycero-3-phosphoethanolamine + H+ + Tetradecenoate (n-C14:1)  (periplasm)
   Genes: WP_020912072.1

203. Phospholipase A2 (phosphatidylethanolamine, n-C16:0) (periplasm)
   H2O + Phosphatidylethanolamine (dihexadecanoyl, n-C16:0) → 1-Acyl-sn-glycero-3-phosphoethanolamine (n-C16:0) + H+ + Hexadecanoate (n-C16:0)  (periplasm)
   Genes: WP_020914069.1

204. Lysophospholipase L1 (2-acylglycerophosphoethanolamine, n-C16:0) (periplasm)
   1-Acyl-sn-glycero-3-phosphoethanolamine (n-C16:0) + H2O → Sn-Glycero-3-phosphoethanolamine + H+ + Hexadecanoate (n-C16:0)  (periplasm)
   Genes: WP_020912072.1

205. Phospholipase A2 (phosphatidylethanolamine, n-C16:1) (periplasm)
   H2O + Phosphatidylethanolamine (dihexadec-9enoyl, n-C16:1) → 1-Acyl-sn-glycero-3-phosphoethanolamine (n-C16:1) + H+ + Hexadecenoate (n-C16:1)  (periplasm)
   Genes: WP_020914069.1

206. Lysophospholipase L1 (2-acylglycerophosphoethanolamine, n-C16:1) (periplasm)
   1-Acyl-sn-glycero-3-phosphoethanolamine (n-C16:1) + H2O → Sn-Glycero-3-phosphoethanolamine + H+ + Hexadecenoate (n-C16:1)  (periplasm)
   Genes: WP_020912072.1

207. Phospholipase A2 (phosphatidylethanolamine, n-C18:0) (periplasm)
   H2O + Phosphatidylethanolamine (dioctadecanoyl, n-C18:0) → 1-Acyl-sn-glycero-3-phosphoethanolamine (n-C18:0) + H+ + Octadecanoate (n-C18:0)  (periplasm)
   Genes: WP_020914069.1

208. Lysophospholipase L1 (2-acylglycerophosphoethanolamine, n-C18:0) (periplasm)
   1-Acyl-sn-glycero-3-phosphoethanolamine (n-C18:0) + H2O → Sn-Glycero-3-phosphoethanolamine + H+ + Octadecanoate (n-C18:0)  (periplasm)
   Genes: WP_020912072.1

209. Phospholipase A2 (phosphatidylethanolamine, n-C18:1) (periplasm)
   H2O + Phosphatidylethanolamine (dioctadec-11-enoyl, n-C18:1) → 1-Acyl-sn-glycero-3-phosphoethanolamine (n-C18:1) + H+ + Octadecenoate (n-C18:1)  (periplasm)
   Genes: WP_020914069.1

210. Lysophospholipase L1 (2-acylglycerophosphoethanolamine, n-C18:1) (periplasm)
   1-Acyl-sn-glycero-3-phosphoethanolamine (n-C18:1) + H2O → Sn-Glycero-3-phosphoethanolamine + H+ + Octadecenoate (n-C18:1)  (periplasm)
   Genes: WP_020912072.1